Pathway: Two-component system - Pseudomonas thivervalensis
KEGG pathway pthv02020
Organism: Pseudomonas thivervalensis (Prokaryotes > Bacteria > other Gammaproteobacteria > Pseudomonas)
Derived from the reference map by orthology, which does not show that the pathway is active here.
Only part of this genome's gene assignments is listed here.
Class: Environmental Information Processing > Signal transduction

Two-component signal transduction systems enable bacteria to sense, respond, and adapt to changes in their environment or in their intracellular state. Each two-component system consists of a sensor protein-histidine kinase (HK) and a response regulator (RR). In the prototypical two-component pathway, the sensor HK phosphorylates its own conserved His residue in response to a signal(s) in the environment. Subsequently, the phosphoryl group of HK is transferred onto a specific Asp residue on the RR. The activated RR can then effect changes in cellular physiology, often by regulating gene expression. Two-component pathways thus often enable cells to sense and respond to stimuli by inducing changes in transcription.

[Interactions and regulation (reference wiring, genes placed by orthology)]
Orthophosphate is linked to CE140_29265 [phoR] (relation type not given).
CE140_29265 [phoR] activates phoB by phosphorylation.
ntrC induces expression of CE140_09715 [glnA] group (CE140_09715 [glnA], CE140_12570 [glnA], CE140_27060 [glnA], CE140_27070 [glnA]).
CE140_21105 [mcp]/CE140_23760 [mcp] activates CE140_01695 [cheB]/CE140_11870 [cheB] by phosphorylation.
CE140_01695 [cheB]/CE140_11870 [cheB] inhibits CE140_21105 [mcp]/CE140_23760 [mcp] by demethylation.
CE140_01705 [cheR]/CE140_08485 [cheR] activates CE140_21105 [mcp]/CE140_23760 [mcp] by methylation.
flgM inhibits fliA.

[Genes]
narH (CE140_06400): nitrate reductase / nitrite oxidoreductase, beta subunit [K00371; EC 1.7.5.1, 1.7.99.-]
narI (CE140_06390): nitrate reductase gamma subunit [K00374; EC 1.7.5.1, 1.7.99.-]
ccoN (CE140_10645): cytochrome c oxidase cbb3-type subunit I [K00404; EC 7.1.1.9]
ccoN (CE140_10665): cytochrome c oxidase cbb3-type subunit I [K00404; EC 7.1.1.9]
ccoO (CE140_10650): cytochrome c oxidase cbb3-type subunit II [K00405]
ccoO (CE140_10670): cytochrome c oxidase cbb3-type subunit II [K00405]
ccoP (CE140_10660): cytochrome c oxidase cbb3-type subunit III [K00406]
ccoP (CE140_10680): cytochrome c oxidase cbb3-type subunit III [K00406]
petA (CE140_22670): ubiquinol-cytochrome c reductase iron-sulfur subunit [K00411; EC 7.1.1.8]
cydB (CE140_24090): cytochrome bd ubiquinol oxidase subunit II [K00426; EC 7.1.1.7]
CE140_01705: SAM-dependent methyltransferase [K00575; EC 2.1.1.80]
CE140_08485: SAM-dependent methyltransferase [K00575; EC 2.1.1.80]
CE140_16260: acetyl-CoA acetyltransferase [K00626; EC 2.3.1.9]
CE140_09530: class C beta-lactamase [K01467; EC 3.5.2.6]
kdpF (CE140_11445): potassium-transporting ATPase KdpF subunit [K01545]
CE140_09715: glutamine synthetase [K01915; EC 6.3.1.2]
CE140_12570: glutamine synthetase [K01915; EC 6.3.1.2]
CE140_27060: glutamine synthetase [K01915; EC 6.3.1.2]
CE140_27070: glutamine synthetase [K01915; EC 6.3.1.2]
CE140_09395: polysaccharide biosynthesis protein [K01991]
CE140_23420: Short chain fatty acid transporter [K02106]
flgM (CE140_20565): negative regulator of flagellin synthesis FlgM [K02398]
fliA (CE140_11890): RNA polymerase sigma factor FliA [K02405]
CE140_12035: flagellin [K02406]
motC (CE140_11865): chemotaxis protein MotA [K02556]
motA (CE140_16915): chemotaxis protein MotA [K02556]
CE140_19765: Flp family type IVb pilin [K02651]
CE140_21105: methyl-accepting chemotaxis protein [K03406]
CE140_23760: methyl-accepting chemotaxis protein [K03406]
CE140_01695: chemotaxis response regulator protein-glutamate methylesterase [K03412; EC 3.1.1.61, 3.5.1.44]
CE140_11870: chemotaxis response regulator protein-glutamate methylesterase [K03412; EC 3.1.1.61, 3.5.1.44]
csrA (CE140_09245): carbon storage regulator [K03563]
csrA (CE140_11755): carbon storage regulator [K03563]
csrA (CE140_20915): carbon storage regulator [K03563]
uraH (CE140_20250): 5-hydroxyisourate hydrolase [K07127; EC 3.5.2.17]
CE140_00220: peptide ABC transporter substrate-binding protein [K07165]
CE140_00850: iron dicitrate transport regulator FecR [K07165]
CE140_02910: siderophore-interacting protein [K07165]
CE140_25990: amino acid ABC transporter substrate-binding protein [K07165]
CE140_29265: PAS domain-containing sensor histidine kinase [K07636; EC 2.7.13.3]
phoB (CE140_29270): two-component system, OmpR family, phosphate regulon response regulator PhoB [K07657]
ntrC (CE140_17855): two-component system, NtrC family, nitrogen regulation response regulator GlnG [K07712]
CE140_21430: amino acid ABC transporter permease [K10003]
CE140_15835: C4-dicarboxylate transporter DctA [K11103]
CE140_04195: response regulator [K13589]
CE140_15335: ATP-binding protein [K15011; EC 2.7.13.3]
